Beta oxidation of phytanic acid (peroxisomal) in Haemonchus contortus
Subsystem of Haecon_GEMv03_fromWorm (haecon-GEM), a genome-scale metabolic model of Haemonchus contortus. It holds 16 reactions and 11 genes.

1. phytanoyl-CoA, 2-oxoglutarate:oxygen oxidoreductase (2-hydroxylating) (MAR03484), EC 1.14.11.18
   AKG + O2 + phytanoyl-CoA → 2-hydroxyphytanoyl-CoA + CO2 + succinate  (peroxisome)
   Genes: V3C99_008294
   Evidence: PMID 8954107, 16186124, 11555634

2. MAR03486, EC 4.1.-.-
   2-hydroxyphytanoyl-CoA → 2(S)-pristanal + formyl-CoA  (peroxisome)
   Genes: V3C99_011030
   Evidence: PMID 10468558, 9166898

3. MAR03491, EC 5.1.99.4
   (2R)-pristanoyl-CoA ⇌ (2S)-pristanoyl-CoA  (peroxisome)
   Genes: V3C99_007607
   Evidence: PMID 11060344, 11060359, 7649182

4. MAR03498, EC 1.3.3.6
   (2S)-pristanoyl-CoA + FAD → FADH2 + trans-2,3-dehydropristanoyl-CoA  (peroxisome)
   Genes: V3C99_007326 or V3C99_009513 or V3C99_009514
   Evidence: PMID 11356164, 9271077, 8387517, 8943006, 15599942

5. MAR03501, EC 4.2.1.17
   H2O + trans-2,3-dehydropristanoyl-CoA → 3-hydroxypristanoyl-CoA  (peroxisome)
   Genes: V3C99_005832 and V3C99_013502 and V3C99_013974
   Evidence: PMID 11060359, 16385454, 8902629, 9089413

6. MAR03503, EC 1.1.1.35, 1.1.1.211
   3-hydroxypristanoyl-CoA + NAD+ → 3-ketopristanoyl-CoA + H+ + NADH  (peroxisome)
   Genes: V3C99_011642 and V3C99_013974
   Evidence: PMID 11060359, 16385454, 8902629, 9089413

7. 4,8,12-trimethyltridecanoyl-CoA:propanoyl-CoA C2-4,8,12-trimethyltridecanoyltransferase (MAR03505), EC 2.3.1.154
   3-ketopristanoyl-CoA + CoA → 4,8,12-trimethyltridecanoyl-CoA + propanoyl-CoA  (peroxisome)
   Genes: V3C99_015297
   Evidence: PMID 10706581, 16685654

8. MAR03506, EC 1.3.3.6
   4,8,12-trimethyltridecanoyl-CoA + FAD → (4R,8R,12R)-trimethyl-(2E)-tridecenoyl-CoA + FADH2  (peroxisome)
   Genes: V3C99_007326 or V3C99_009513 or V3C99_009514
   Evidence: PMID 11356164, 9271077, 9469587

9. MAR03508, EC 4.2.1.17
   (4R,8R,12R)-trimethyl-(2E)-tridecenoyl-CoA + H2O → 3(R)-hydroxy-(4R,8R,12R)-trimethyl-tridecanoyl-CoA  (peroxisome)
   Genes: V3C99_005832 and V3C99_013502 and V3C99_013974
   Evidence: PMID 11060359

10. MAR03509, EC 1.1.1.35, 1.1.1.211
   3(R)-hydroxy-(4R,8R,12R)-trimethyl-tridecanoyl-CoA + NAD+ → 3-oxo-(4R,8R,12R)-trimethyl-tridecanoyl-CoA + H+ + NADH  (peroxisome)
   Genes: V3C99_011642 and V3C99_013974
   Evidence: PMID 11060359

11. MAR03510, EC 2.3.1.16
   3-oxo-(4R,8R,12R)-trimethyl-tridecanoyl-CoA + CoA → (2R,6R,10R)-trimethyl-hendecanoyl-CoA + acetyl-CoA  (peroxisome)
   Genes: V3C99_015297
   Evidence: PMID 11060359

12. MAR03511, EC 5.1.99.4
   (2R,6R,10R)-trimethyl-hendecanoyl-CoA → (2S,6R,10R)-trimethyl-hendecanoyl-CoA  (peroxisome)
   Genes: V3C99_007607
   Evidence: PMID 11060359

13. MAR03512, EC 1.3.3.6
   (2S,6R,10R)-trimethyl-hendecanoyl-CoA + FAD → (2S,6R,10R)-trimethyl-(2E)-hendecenoyl-CoA + FADH2  (peroxisome)
   Genes: V3C99_007326 or V3C99_009513 or V3C99_009514
   Evidence: PMID 11356164, 9271077

14. MAR03513, EC 4.2.1.17
   (2S,6R,10R)-trimethyl-(2E)-hendecenoyl-CoA + H2O → 3(R)-hydroxy-(2S,6R,10)-trimethyl-hendecanoyl-CoA  (peroxisome)
   Genes: V3C99_005832 and V3C99_013502 and V3C99_013974
   Evidence: PMID 11060359

15. MAR03514, EC 1.1.1.35, 1.1.1.211
   3(R)-hydroxy-(2S,6R,10)-trimethyl-hendecanoyl-CoA + NAD+ → 3-oxo-(2S,6R,10R)-trimethyl-hendecanoyl-CoA + H+ + NADH  (peroxisome)
   Genes: V3C99_011642 and V3C99_013974
   Evidence: PMID 11060359

16. MAR03515, EC 2.3.1.154
   3-oxo-(2S,6R,10R)-trimethyl-hendecanoyl-CoA + CoA → 4(R),8-dimethyl-nonanoyl-CoA + propanoyl-CoA  (peroxisome)
   Genes: V3C99_015297
   Evidence: PMID 11060359

Genes: V3C99_008294, V3C99_011030, V3C99_007607, V3C99_007326, V3C99_009513, V3C99_009514, V3C99_005832, V3C99_013502, V3C99_013974, V3C99_011642, V3C99_015297